# Lipid metabolism > fatty acid biosynthesis > citrate shuttle > cytosolic NAD-dependent malate dehydrogenase

Organism: Carica papaya
Source: MapMan bin assignment (PLAZA 5.0)

Genes assigned to this bin (1):
- Cpa.g.sc44.59

Identifier: 5.1.1.3
Parent bin: Lipid metabolism > fatty acid biosynthesis > citrate shuttle
